CoA synthesis in Lachnospiraceae nov ERR1022390
Subsystem of AGORA2 Lachnospiraceae nov ERR1022390, a genome-scale metabolic model of Lachnospiraceae nov ERR1022390, version 2.01. It holds 8 reactions and 6 genes.
Reactions are grouped by the subsystem they have in other AGORA2 strains.

- apoprotein + CoA -> acyl carrier protein + H+ + adenosine 3,5-bismonophosphate(4-) in the cytoplasm. acyl-carrier protein synthase (EC 2.7.8.7), no gene assigned.
- 2-Dehydropantoate + H+ + NADPH <-> NADP+ + (R)-Pantoate in the cytoplasm. 2 dehydropantoate 2 reductase (EC 1.1.1.169), encoded by ERR1022390.contigs.RAST.CDS.1454.
- ATP + (R)-Pantothenate -> D-4-Phosphopantothenate + ADP + H+ in the cytoplasm. Pantothenate Kinase (EC 2.7.1.33), encoded by ERR1022390.contigs.RAST.CDS.2526 or ERR1022390.contigs.RAST.CDS.1913.
- D-4-Phosphopantothenate + ATP + L-cysteine -> N-((R)-4-Phosphopantothenoyl)-L-cysteine + AMP + H+ + Diphosphate in the cytoplasm. Phosphopantothenate-Cysteine Ligase (EC 6.3.2.-, 6.3.2.5), encoded by ERR1022390.contigs.RAST.CDS.2524.
- N-((R)-4-Phosphopantothenoyl)-L-cysteine + H+ -> CO2 + Pantetheine 4-phosphate in the cytoplasm. Phosphopantothenoylcysteine Decarboxylase (EC 4.1.1.36), encoded by ERR1022390.contigs.RAST.CDS.2524 and ERR1022390.contigs.RAST.CDS.2524.
- ATP + H+ + Pantetheine 4-phosphate -> Dephospho-CoA + Diphosphate in the cytoplasm. Phosphopantetheine Adenylyltransferase (Ec 2.7.7.3), encoded by ERR1022390.contigs.RAST.CDS.577.
- ATP + Dephospho-CoA -> ADP + CoA + H+ in the cytoplasm. Dephospho Coenzyme A Kinase (EC 2.7.1.24), encoded by ERR1022390.contigs.RAST.CDS.2720.
- D-4-Phosphopantothenate + CTP + L-cysteine -> N-((R)-4-Phosphopantothenoyl)-L-cysteine + CMP + H+ + Diphosphate in the cytoplasm. (R)-4-Phosphopantothenate:L-Cysteine Ligase Ec:6.3.2.5, encoded by ERR1022390.contigs.RAST.CDS.2524.

Genes: ERR1022390.contigs.RAST.CDS.2720, ERR1022390.contigs.RAST.CDS.1454, ERR1022390.contigs.RAST.CDS.2526, ERR1022390.contigs.RAST.CDS.1913, ERR1022390.contigs.RAST.CDS.2524, ERR1022390.contigs.RAST.CDS.577